L-phenylalanine degradation in Rheinheimera salexigens

Class: Amino-acid degradation. Proteins placed by automatic annotation (unreviewed entries).

Sub-pathway: acetoacetate and fumarate from L-phenylalanine
Step 1 of 6: phenylalanine 4-monooxygenase (EC 1.14.16.1). Genes: BI198_06690 (A0A1E7Q5F3)
  (6R)-L-erythro-5,6,7,8-tetrahydrobiopterin + L-phenylalanine + O2 = (4aS,6R)-4a-hydroxy-L-erythro-5,6,7,8-tetrahydrobiopterin + L-tyrosine [RHEA:20273]
